EMBL GEMs Nocardia arthritidis NBRC 100137: Anaplerotic Reactions
Organism: Nocardia arthritidis NBRC 100137
8 reactions and 8 genes.
The model file names no subsystems; reactions are grouped by the subsystem or pathway that their identifiers have in BiGG, VMH, KEGG or MetaCyc, so a group may be only a fragment of its pathway.

reaction | equation | compartment | EC | gene rule | PMID
Isocitrate lyase | Isocitrate => Glyoxylate + Succinate | cytosol | 4.1.3.1 | WP_062968103.1 | -
Malate synthase | Acetyl-CoA + Glyoxylate + H2O => Coenzyme A + H+ + L-Malate | cytosol | 2.3.3.9 | WP_063051029.1 | -
Malic enzyme (NAD) | L-Malate + Nicotinamide adenine dinucleotide => CO2 + Nicotinamide adenine dinucleotide - reduced + Pyruvate | cytosol | 1.1.1.39 | WP_063052431.1 | -
Malic enzyme (NADP) | L-Malate + Nicotinamide adenine dinucleotide phosphate => CO2 + Nicotinamide adenine dinucleotide phosphate - reduced + Pyruvate | cytosol | 1.1.1.40 | WP_063052431.1 | -
Inorganic diphosphatase | H2O + Diphosphate => H+ + 2 Phosphate | cytosol | 3.6.1.1 | WP_040864523.1 or WP_063051648.1 or WP_084467045.1 | -
Inorganic triphosphatase | H2O + Inorganic triphosphate => H+ + Phosphate + Diphosphate | cytosol | 3.6.1.25 | WP_063051648.1 | -
Phosphoenolpyruvate carboxylase | CO2 + H2O + Phosphoenolpyruvate => H+ + Oxaloacetate + Phosphate | cytosol | 4.1.1.31 | WP_063050584.1 | -
Phosphoenolpyruvate carboxykinase | ATP + Oxaloacetate => ADP + CO2 + Phosphoenolpyruvate | cytosol | 4.1.1.49 | WP_063051995.1 | -

Genes: WP_062968103.1, WP_063051029.1, WP_063052431.1, WP_040864523.1, WP_063051648.1, WP_084467045.1, WP_063050584.1, WP_063051995.1